A KEGG organism pathway
Organism: Pantoea alhagi (Prokaryotes > Bacteria > Enterobacteria > Pantoea)
The steps and any description are KEGG's general ones. This genome's genes are matched to them by orthology.

## Reaction sequence 1
Step 1: D-Glucose 1-phosphate => dTDP-glucose. dTTP + D-Glucose 1-phosphate <=> Diphosphate + dTDP-glucose (R02328, EC 2.7.7.24). Catalysed by glucose-1-phosphate thymidylyltransferase: B1H58_08540, B1H58_15715.
Step 2: dTDP-glucose => dTDP-4-oxo-6-deoxy-D-glucose. dTDP-glucose <=> dTDP-4-oxo-6-deoxy-D-glucose + H2O (R06513, EC 4.2.1.46). Catalysed by dTDP-glucose 4,6-dehydratase: B1H58_08535.
Step 3: dTDP-4-oxo-6-deoxy-D-glucose <=> dTDP-4-dehydro-beta-L-rhamnose (R06514, EC 5.1.3.13). Catalysed by dTDP-4-dehydrorhamnose 3,5-epimerase: B1H58_15710.
Step 4: dTDP-4-dehydro-beta-L-rhamnose => dTDP-L-rhamnose. dTDP-L-rhamnose + NADP+ <=> dTDP-4-dehydro-beta-L-rhamnose + NADPH + H+ (R02777, EC 1.1.1.133). Catalysed by dTDP-4-dehydrorhamnose reductase: B1H58_15705.

## Further reactions
- 1D-myo-Inositol 3-phosphate => myo-Inositol. 1D-myo-Inositol 3-phosphate + H2O <=> myo-Inositol + Orthophosphate (R01187, EC 3.1.3.25). Catalysed by myo-inositol-1(or 4)-monophosphatase: B1H58_12425.
- myo-Inositol => 2,4,6/3,5-Pentahydroxycyclohexanone. myo-Inositol + NAD+ <=> 2,4,6/3,5-Pentahydroxycyclohexanone + NADH + H+ (R01183, EC 1.1.1.18). Catalysed by myo-inositol 2-dehydrogenase / D-chiro-inositol 1-dehydrogenase: B1H58_06295.
- D-Glucose => D-Glucose 6-phosphate. ATP + D-Glucose <=> ADP + D-Glucose 6-phosphate (R00299, EC 2.7.1.2). Catalysed by glucokinase: B1H58_13170.

## Compounds on the reference map, across all species
D-Glucose; D-Glucose 6-phosphate; D-Glucose 1-phosphate; myo-Inositol; Streptomycin; dTDP-4-dehydro-beta-L-rhamnose; 2,4,6/3,5-Pentahydroxycyclohexanone; dTDP-glucose; Streptidine 6-phosphate; Streptomycin 6-phosphate; 1-Amino-1-deoxy-scyllo-inositol; Dihydrostreptomycin 6-phosphate; 1-Amino-1-deoxy-scyllo-inositol 4-phosphate; 1-Guanidino-1-deoxy-scyllo-inositol 4-phosphate; 1D-1-Guanidino-3-amino-1,3-dideoxy-scyllo-inositol; dTDP-L-rhamnose; dTDP-L-dihydrostreptose; 1D-myo-Inositol 3-phosphate; 1-Guanidino-1-deoxy-scyllo-inositol; 1D-1-Guanidino-1-deoxy-3-dehydro-scyllo-inositol; O-(1->4)-alpha-L-Dihydrostreptosyl-streptidine 6-phosphate; NDP-N-methyl-L-glucosamine; N1-Amidinostreptamine 6-phosphate; dTDP-4-oxo-6-deoxy-D-glucose

Name of this pathway: Streptomycin biosynthesis - Pantoea alhagi
KEGG pathway palh00521
Class: Metabolism > Biosynthesis of other secondary metabolites

Streptomycin is an aminocyclitol-aminoglycoside antibiotic produced by Streptomyces griseus. Streptomycin consists of aminocyclitol (streptidine), 6-deoxyhexose (streptose), and N-methyl-L-glucosamine moieties, which are formed by independent biosynthetic pathways. All of the moieties are derived from D-glucose. The streptidine moiety is synthesized via myo-inositol, which is then oxidized at C-1 and transaminated to give scyllo-inosamine. After phosphorylation, the compound is transamidinated by arginine. The same procedure is repeated at the C-3 position. The streptose moiety is made from D-glucose via a dTDP-glucose pathway. The exact biosynthetic route for the N-methyl-L-glucosamine moiety is unknown, though the biosynthetic gene cluster have been proposed.

## Modules complete in this genome
- dTDP-L-Rha biosynthesis, Glc-1P => dTDP-L-Rha (M00793)

## Drugs
- Streptomycin (INN)

## Related pathways
- Polyketide sugar unit biosynthesis
